One subsystem of EMBL GEMs Haloglycomyces albus DSM 45210, a genome-scale metabolic model of Haloglycomyces albus DSM 45210: 36 reactions.
The model file names no subsystems; reactions are grouped by the subsystem or pathway that their identifiers have in BiGG, VMH, KEGG or MetaCyc, so a group may be only a fragment of its pathway.

reaction | equation | compartment | EC | gene rule | PMID
LalaDgluMdap (tripeptide) transport via diffusion (extracellular to periplasm) | L-alanine-D-glutamate-meso-2,6-diaminoheptanedioate [extracellular space] <=> L-alanine-D-glutamate-meso-2,6-diaminoheptanedioate [periplasm] | several | - | - | -
LalaDgluMdapDala (pentapeptide) transport via diffusion (extracellular to periplasm) | L-alanine-D-glutamate-meso-2,6-diaminoheptanedioate-D-alanine [extracellular space] <=> L-alanine-D-glutamate-meso-2,6-diaminoheptanedioate-D-alanine [periplasm] | several | - | - | -
AMP transport via diffusion (extracellular to periplasm) | AMP [extracellular space] <=> AMP [periplasm] | several | - | - | -
GlcNAc-anhMurNAc transport via diffusion (extracellular to periplasm) | N-Acetyl-D-glucosamine(anhydrous)N-Acetylmuramic acid [extracellular space] <=> N-Acetyl-D-glucosamine(anhydrous)N-Acetylmuramic acid [periplasm] | several | - | - | -
Arsenite transport via diffusion (extracellular to periplasm) | Arsenite [extracellular space] <=> Arsenite [periplasm] | several | - | - | -
L-aspartate transport via diffusion (extracellular to periplasm) | L-Aspartate [extracellular space] <=> L-Aspartate [periplasm] | several | - | - | -
L-Cysteinylglycine transport via diffusion (extracellular to periplasm) | Cys-Gly [extracellular space] <=> Cys-Gly [periplasm] | several | - | - | -
Choline transport via diffusion (extracellular to periplasm) | Choline [extracellular space] <=> Choline [periplasm] | several | - | - | -
CMP transport via diffusion (extracellular to periplasm) | CMP [extracellular space] <=> CMP [periplasm] | several | - | - | -
D-Alanine transport via diffusion (extracellular to periplasm) | D-Alanine [extracellular space] <=> D-Alanine [periplasm] | several | - | - | -
DAMP transport via diffusion (extracellular to periplasm) | DAMP [extracellular space] <=> DAMP [periplasm] | several | - | - | -
D-arabinose transport via diffusion (extracellular to periplasm) | D Arabinose [extracellular space] <=> D Arabinose [periplasm] | several | - | - | -
DCMP transport via diffusion (extracellular to periplasm) | DCMP [extracellular space] <=> DCMP [periplasm] | several | - | - | -
DGMP transport via diffusion (extracellular to periplasm) | DGMP [extracellular space] <=> DGMP [periplasm] | several | - | - | -
Deoxyguanosine transport via diffusion (extracellular to periplasm) | Deoxyguanosine [extracellular space] <=> Deoxyguanosine [periplasm] | several | - | - | -
DTMP transport via diffusion (extracellular to periplasm) | DTMP [extracellular space] <=> DTMP [periplasm] | several | - | - | -
Formaldehyde transport via diffusion (extracellular to periplasm) | Formaldehyde [extracellular space] <=> Formaldehyde [periplasm] | several | - | - | -
D-fructose transport via diffusion (extracellular to periplasm) | D-Fructose [extracellular space] <=> D-Fructose [periplasm] | several | - | - | -
Glycero-3-phosphoethanolamine transport via diffusion (extracellular to periplasm) | Sn-Glycero-3-phosphoethanolamine [extracellular space] <=> Sn-Glycero-3-phosphoethanolamine [periplasm] | several | - | - | -
Glycerophoglycerol transport via diffusion (extracellular to periplasm) | Glycerophosphoglycerol [extracellular space] <=> Glycerophosphoglycerol [periplasm] | several | - | - | -
Beta D-galactose transport via diffusion (extracellular to periplasm) | Beta D-Galactose [extracellular space] <=> Beta D-Galactose [periplasm] | several | - | - | -
Glucose transport via diffusion (extracellular to periplasm) | D-Glucose [extracellular space] <=> D-Glucose [periplasm] | several | - | - | -
GMP transport via diffusion (extracellular to periplasm) | GMP [extracellular space] <=> GMP [periplasm] | several | - | - | -
Guanosine transport via diffusion (extracellular to periplasm) | Guanosine [extracellular space] <=> Guanosine [periplasm] | several | - | - | -
H2O transport via diffusion (extracellular to periplasm) | H2O [extracellular space] <=> H2O [periplasm] | several | - | none (spontaneous) | -
IMP transport via diffusion (extracellular to periplasm) | IMP [extracellular space] <=> IMP [periplasm] | several | - | - | -
Ammonia transport via diffusion (extracellular to periplasm) | Ammonium [extracellular space] <=> Ammonium [periplasm] | several | - | none (spontaneous) | -
Nitrate transport via diffusion (extracellular to periplasm) | Nitrate [extracellular space] <=> Nitrate [periplasm] | several | - | - | -
Propionate transport via diffusion | Propionate (n-C3:0) [extracellular space] <=> Propionate (n-C3:0) [periplasm] | several | - | - | -
L-Prolinylglycine transport via diffusion (extracellular to periplasm) | L-Prolinylglycine [extracellular space] <=> L-Prolinylglycine [periplasm] | several | - | - | -
Quinate transport via diffusion (extracellular to periplasm) | Quinate [extracellular space] <=> Quinate [periplasm] | several | - | - | -
Ribose transport via diffusion (extracellular to periplasm) | D-Ribose [extracellular space] <=> D-Ribose [periplasm] | several | - | - | -
D-tartrate transport via diffusion (extracellular to periplasm) | D-tartrate [extracellular space] <=> D-tartrate [periplasm] | several | - | - | -
UMP transport via diffusion (extracellular to periplasm) | UMP [extracellular space] <=> UMP [periplasm] | several | - | - | -
XMP transport via diffusion (extracellular to periplasm) | Xanthosine 5'-phosphate [extracellular space] <=> Xanthosine 5'-phosphate [periplasm] | several | - | - | -
Xanthosine transport via diffusion (extracellular to periplasm) | Xanthosine [extracellular space] <=> Xanthosine [periplasm] | several | - | - | -

Subsystem: Transport, Outer Membrane Porin